# Protein translocation > chloroplast > thylakoid membrane Tat translocation system > component Tha4

Organism: Lupinus albus
Source: MapMan bin assignment (PLAZA 5.0)

Genes assigned to this bin (2):
- Lalb_Chr21g0310981
- Lalb_Chr02g0148831

Identifier: 23.1.6.2
Parent bin: Protein translocation > chloroplast > thylakoid membrane Tat translocation system
